Organism: Anaerostipes caccae L1-92. Proteins placed by automatic annotation (unreviewed entries).

Sub-pathway: (S)-dihydroorotate from bicarbonate
Step 1 of 3: carbamoyl-phosphate synthase (glutamine-hydrolyzing) (EC 6.3.5.5); glutaminase (EC 3.5.1.2). Genes: carA (ANACAC_00023, B0M8Z6)
  hydrogencarbonate + L-glutamine + 2 ATP + H2O = carbamoyl phosphate + L-glutamate + 2 ADP + phosphate + 2 H(+) [RHEA:18633]
  L-glutamine + H2O = L-glutamate + NH4(+) [RHEA:15889]
Step 1 of 3: carbamoyl-phosphate synthase (glutamine-hydrolyzing) (EC 6.3.5.5); carbamoyl-phosphate synthase (ammonia) (EC 6.3.4.16). Genes: carB (ANACAC_00022, B0M8Z5)
  hydrogencarbonate + L-glutamine + 2 ATP + H2O = carbamoyl phosphate + L-glutamate + 2 ADP + phosphate + 2 H(+) [RHEA:18633]
  hydrogencarbonate + NH4(+) + 2 ATP = carbamoyl phosphate + 2 ADP + phosphate + 2 H(+) [RHEA:18029]
Step 2 of 3: aspartate carbamoyltransferase (EC 2.1.3.2). Genes: pyrB (ANACAC_01335, B0MCP3)
  carbamoyl phosphate + L-aspartate = N-carbamoyl-L-aspartate + phosphate + H(+) [RHEA:20013]
Step 3 of 3: dihydroorotase (EC 3.5.2.3). Genes: pyrC (ANACAC_02702, B0MGI9)
  (S)-dihydroorotate + H2O = N-carbamoyl-L-aspartate + H(+) [RHEA:24296]

Sub-pathway: orotate from (S)-dihydroorotate (NAD(+) route)
Step 1 of 1: dihydroorotate dehydrogenase (NAD(+)) (EC 1.3.1.14). Genes: pyrD (ANACAC_02778, B0MGQ9)
  (S)-dihydroorotate + NAD(+) = orotate + NADH + H(+) [RHEA:13513]
  (S)-dihydroorotate + A = orotate + AH2 [RHEA:18073]

Sub-pathway: UMP from orotate
Step 1 of 2: orotate phosphoribosyltransferase (EC 2.4.2.10). Genes: pyrE (ANACAC_02776, B0MGQ7)
  orotidine 5'-phosphate + diphosphate = orotate + 5-phospho-alpha-D-ribose 1-diphosphate [RHEA:10380]
Step 2 of 2: orotidine-5'-phosphate decarboxylase (EC 4.1.1.23). Genes: pyrF (ANACAC_02780, B0MGR1)
  orotidine 5'-phosphate + H(+) = UMP + CO2 [RHEA:11596]

Not placed at a step:
Other members. Genes: pyrK (ANACAC_02779, B0MGR0)

Pathway: UMP biosynthesis via de novo pathway (pyrimidine metabolism) in Anaerostipes caccae L1-92.
